Organism: Arabidopsis thaliana
Source: MapMan bin assignment (MapMan store resource 532)

Genes assigned to this bin (1):
- DRT101 (phosphoglucosamine mutase-like protein)

MapMan bin: Carbohydrate metabolism > nucleotide sugar biosynthesis > UDP-N-acetylglucosamine biosynthesis > de novo biosynthesis > N-acetylglucosamine-phosphate mutase
Identifier: 3.13.9.1.3
Parent bin: Carbohydrate metabolism > nucleotide sugar biosynthesis > UDP-N-acetylglucosamine biosynthesis > de novo biosynthesis
